Organism: Endozoicomonas montiporae. Proteins placed by automatic annotation (unreviewed entries).

Member: anhydro-N-acetylmuramic acid kinase (EC 2.7.1.170). Genes: anmK (GZ77_11115, A0A081N8P6)
  1,6-anhydro-N-acetyl-beta-muramate + ATP + H2O = N-acetyl-D-muramate 6-phosphate + ADP + H(+) [RHEA:24952]
Member: UDP-N-acetylmuramate L-alanyl-gamma-D-glutamyl-meso-2,6-diaminoheptanedioate ligase (EC 6.3.2.45). Genes: mpl (GZ77_11895, A0A081N920)
  UDP-N-acetyl-alpha-D-muramate + L-alanyl-gamma-D-glutamyl-meso-2,6-diaminopimelate + ATP = UDP-N-acetyl-alpha-D-muramoyl-L-alanyl-gamma-D-glutamyl-meso-2,6-diaminopimelate + ADP + phosphate + H(+) [RHEA:29563]
Other members. Genes: nagZ (GZ77_02995, A0A081NAW8)

Pathway: peptidoglycan recycling (cell wall biogenesis) in Endozoicomonas montiporae.
